Pentose phosphate pathway in Lactobacillus mali KCTC 3596 DSM 20444
Subsystem of AGORA2 Lactobacillus mali KCTC 3596 DSM 20444, a genome-scale metabolic model of Lactobacillus mali KCTC 3596 DSM 20444, version 2.01. It holds 16 reactions and 20 genes.
Reactions are grouped by the subsystem they have in other AGORA2 strains.

reaction | equation | compartment | EC | gene rule | PMID
DRBK: Deoxyribokinase | ATP + 2-deoxy-D-ribose -> 2-deoxy-D-ribose 5-phosphate(2-) + ADP + H+ | cytoplasm | 2.7.1.15 | FD00_RS10515 | -
G6PBDH: beta-D-Glucose-6-phosphateNADP+ 1-oxoreductase | beta-D-glucose 6-phosphate + NADP+ <-> 6-phospho-D-glucono-1,5-lactone + H+ + NADPH | cytoplasm | 1.1.1.49 | FD00_RS00560 | -
PGL: 6-Phosphogluconolactonase | 6-phospho-D-glucono-1,5-lactone + H2O -> 6-Phospho-D-gluconate + H+ | cytoplasm | 3.1.1.31 | FD00_RS00215 | -
GND: Phosphogluconate Dehydrogenase | 6-Phospho-D-gluconate + NADP+ -> CO2 + NADPH + D-ribulose 5-phosphate(2-) | cytoplasm | 1.1.1.351, 1.1.1.44 | FD00_RS03290 | -
RPE: Ribulose 5-Phosphate 3-Epimerase | D-ribulose 5-phosphate(2-) <-> D-xylulose 5-phosphate(2-) | cytoplasm | 5.1.3.1 | FD00_RS06315 or FD00_RS07605 | -
TKT1: Transketolase | alpha-D-Ribose 5-phosphate + D-xylulose 5-phosphate(2-) <-> Glyceraldehyde 3-phosphate + Sedoheptulose 7-phosphate | cytoplasm | 2.2.1.1 | FD00_RS06305 | -
TALA: Transaldolase | Glyceraldehyde 3-phosphate + Sedoheptulose 7-phosphate <-> D-Erythrose 4-phosphate + D-Fructose 6-phosphate | cytoplasm | 2.2.1.2 | FD00_RS10620 or FD00_RS06310 | -
FBA3: Sedoheptulose 1,7-bisphosphate D-glyceraldehyde-3-phosphate-lyase | Sedoheptulose 1,7-bisphosphate <-> Dihydroxyacetone phosphate + D-Erythrose 4-phosphate | cytoplasm | 4.1.2.13 | FD00_RS01490 or FD00_RS10685 or FD00_RS05370 | -
TKT2: Transketolase | D-Erythrose 4-phosphate + D-xylulose 5-phosphate(2-) <-> D-Fructose 6-phosphate + Glyceraldehyde 3-phosphate | cytoplasm | 2.2.1.1 | FD00_RS06305 | -
PFK_3: ATPSedoheptulose 7-phosphate 1-phosphotransferase | ATP + Sedoheptulose 7-phosphate -> ADP + H+ + Sedoheptulose 1,7-bisphosphate | cytoplasm | 2.7.1.11 | FD00_RS07145 | -
XU5PG3PL: D-Xylulose 5-phosphate D-glyceraldehyde-3-phosphate-lyase | phosphate + D-xylulose 5-phosphate(2-) -> Acetyl phosphate + Glyceraldehyde 3-phosphate + H2O | cytoplasm | 4.1.2.22 | FD00_RS04375 | -
RPI: Ribose-5-Phosphate Isomerase | alpha-D-Ribose 5-phosphate <-> D-ribulose 5-phosphate(2-) | cytoplasm | 5.3.1.6 | FD00_RS00830 or FD00_RS06150 or FD00_RS04255 or FD00_RS06320 | -
GND2: phosphogluconate dehydrogenase, NAD-dependent | 6-Phospho-D-gluconate + NAD+ -> CO2 + NADH + D-ribulose 5-phosphate(2-) | cytoplasm | - | FD00_RS03290 | -
G6PDH2: glucose 6-phosphate dehydrogenase | D-Glucose 6-phosphate + NADP+ -> 6-phospho-D-glucono-1,5-lactone + H+ + NADPH | cytoplasm | - | FD00_RS00560 | -
RBK: Ribokinase | ATP + D-ribose -> ADP + H+ + alpha-D-Ribose 5-phosphate | cytoplasm | 2.7.1.15 | FD00_RS10515 | -
PRPPS: Phosphoribosylpyrophosphate Synthetase | ATP + alpha-D-Ribose 5-phosphate <-> AMP + H+ + 5-Phospho-alpha-D-ribose 1-diphosphate | cytoplasm | 2.7.6.1 | FD00_RS05565 or FD00_RS05860 | -

Genes: FD00_RS10515, FD00_RS01490, FD00_RS10685, FD00_RS05370, FD00_RS00560, FD00_RS03290, FD00_RS07145, FD00_RS00215, FD00_RS05565, FD00_RS05860, FD00_RS06315, FD00_RS07605, FD00_RS00830, FD00_RS06150, FD00_RS04255, FD00_RS06320, FD00_RS10620, FD00_RS06310, FD00_RS06305, FD00_RS04375